Organism: Phyllostachys edulis
Source: MapMan bin assignment (PLAZA 5.0)

Genes assigned to this bin (4):
PH02Gene02997, PH02Gene35929, PH02Gene38087, PH02Gene44492

MapMan bin: Protein translocation > nucleus > nucleocytoplasmic transport > cargo receptor activities > transport karyopherin (PLANTKAP)
Identifier: 23.5.1.2.16
Parent bin: Protein translocation > nucleus > nucleocytoplasmic transport > cargo receptor activities
